Selenocysteinyl-tRNA(Sec) biosynthesis in Bradyrhizobium manausense

Class: Aminoacyl-tRNA biosynthesis. Proteins placed by automatic annotation (unreviewed entries).

Sub-pathway: L-seryl-tRNA(Sec) from L-serine and tRNA(Sec)
Step 1 of 1: serine--tRNA ligase (EC 6.1.1.11). Genes: serS (AOQ71_32425, A0A0R3D711)
  tRNA(Ser) + L-serine + ATP = L-seryl-tRNA(Ser) + AMP + diphosphate + H(+) [RHEA:12292]
  tRNA(Sec) + L-serine + ATP = L-seryl-tRNA(Sec) + AMP + diphosphate + H(+) [RHEA:42580]
